Organism: Mycobacterium riyadhense. Proteins placed by automatic annotation (unreviewed entries).

Sub-pathway: dUMP from dCTP
Step 1 of 1: dCTP deaminase (dUMP-forming) (EC 3.5.4.30). Genes: dcd (AWC22_08660, A0A1X2DH43)
  dCTP + 2 H2O = dUMP + NH4(+) + diphosphate [RHEA:19205]

Sub-pathway: dUMP from dCTP (dUTP route)
Step 2 of 2: dUTP diphosphatase (EC 3.6.1.23). Genes: dut (AWC22_09345, A0A1X2DG97)
  dUTP + H2O = dUMP + diphosphate + H(+) [RHEA:10248]

Pathway: dUMP biosynthesis (pyrimidine metabolism) in Mycobacterium riyadhense.
